One subsystem of EMBL GEMs Rhizobium undicola ORS 992 ATCC 700741, a genome-scale metabolic model of Rhizobium undicola ORS 992 ATCC 700741: 107 reactions and 89 genes.
The model file names no subsystems; reactions are grouped by the subsystem or pathway that their identifiers have in BiGG, VMH, KEGG or MetaCyc, so a group may be only a fragment of its pathway.

reaction | equation | compartment | EC | gene rule | PMID
2-dehydro-D-gluconate reductase (NADH) | H+ + NADH + 2-Dehydro-D-gluconate -> D-Gluconate + NAD+ | cytosol | - | WP_027487872.1 | -
5-dehydro-D-gluconate reductase | 5-Dehydro-D-gluconate + H+ + NADPH <-> D-Gluconate + NADP+ | cytosol | 1.1.1.69 | WP_027488387.1 | -
Gluconokinase | ATP + D-Gluconate -> 6-Phospho-D-gluconate + ADP + H+ | cytosol | 2.7.1.12 | WP_037066979.1 | -
2-dehydro-D-gluconate reductase (NADPH) | H+ + NADPH + 2-Dehydro-D-gluconate -> D-Gluconate + NADP+ | cytosol | 1.1.1.215 | WP_027487872.1 | -
Arabinose-5-phosphate isomerase | D-Ribulose 5-phosphate <-> D-Arabinose 5-phosphate | cytosol | 5.3.1.13 | WP_027487953.1 | -
N-acetylmuramate 6-phosphate hydrolase | N-acetylmuramate 6-phosphate + H2O -> N-Acetyl-D-glucosamine 6-phosphate + D-Lactate | cytosol | 4.2.1.126 | - | -
N-acetylglucosamine-6-phosphate deacetylase | N-Acetyl-D-glucosamine 6-phosphate + H2O -> Acetate + D-Glucosamine 6-phosphate | cytosol | 3.5.1.25 | WP_084268448.1 | -
Glucosamine-6-phosphate deaminase | D-Glucosamine 6-phosphate + H2O -> D-Fructose 6-phosphate + Ammonium | cytosol | 3.5.99.6 | WP_084268458.1 | -
Mannose-6-phosphate isomerase | D-Mannose 6-phosphate <-> D-Fructose 6-phosphate | cytosol | 5.3.1.8 | WP_027486017.1 | -
Sorbitol-6-phosphate dehydrogenase | NAD+ + D-Sorbitol 6-phosphate <-> D-Fructose 6-phosphate + H+ + NADH | cytosol | 1.1.1.140 | WP_027487416.1 | -
Adenosine hydrolase | Adenosine + H2O -> Adenine + D-Ribose | cytosol | 3.2.2.8 | WP_027486458.1 | -
Ribokinase | ATP + D-Ribose -> ADP + H+ + Alpha-D-Ribose 5-phosphate | cytosol | 2.7.1.15 | WP_027486374.1 or WP_027486665.1 | -
Phosphopentomutase | Alpha-D-Ribose 1-phosphate <-> Alpha-D-Ribose 5-phosphate | cytosol | 5.4.2, 5.4.2.2, 5.4.2.7 | WP_027487707.1 or WP_027488798.1 | -
Alcohol dehydrogenase (glycerol) | D-Glyceraldehyde + H+ + NADH <-> Glycerol + NAD+ | cytosol | 1.1.1.72 | WP_027486288.1 or WP_027488010.1 | -
Glycerol kinase | ATP + Glycerol -> ADP + Glycerol 3-phosphate + H+ | cytosol | 2.7.1.30 | WP_027488741.1 or WP_027488886.1 | -
Glycerol-3-phosphate dehydrogenase (NADP) | Glycerol 3-phosphate + NADP+ <-> Dihydroxyacetone phosphate + H+ + NADPH | cytosol | 1.1.1.94 | WP_027486979.1 | -
Alkaline phosphatase | Dihydroxyacetone phosphate + H2O -> Dihydroxyacetone + Phosphate | cytosol | 3.1.3.2 | WP_027486726.1 | -
Rhamnulose-1-phosphate aldolase | L-Rhamnulose 1-phosphate <-> Dihydroxyacetone phosphate + L-Lactaldehyde | cytosol | 4.1.2.19 | - | -
Lactaldehyde dehydrogenase | H2O + L-Lactaldehyde + NAD+ -> 2 H+ + L-Lactate + NADH | cytosol | 1.2.1.22 | WP_027486288.1 or WP_027487975.1 or WP_027488301.1 or WP_027488603.1 | -
Lacaldehyde reductase (S-propane-1,2-diol forming) | H+ + L-Lactaldehyde + NADH <-> (S)-Propane-1,2-diol + NAD+ | cytosol | 1.1.1.77 | WP_027488010.1 | -
Alcohol dehydrogenase (butanol) | NAD+ + Butanol <-> Butanal + H+ + NADH | cytosol | 1.1.1, 1.1.1.- | WP_027488010.1 | -
Aldehyde dehydrogenase (butanal, NAD) | Butanal + H2O + NAD+ -> Butyrate (n-C4:0) + 2 H+ + NADH | cytosol | - | WP_027488603.1 | -
Acetyl-CoA:butyrate-CoA transferase | Acetyl-CoA + Butyrate (n-C4:0) -> Acetate + Butanoyl-CoA | cytosol | 2.8.3.8 | WP_027486410.1 and WP_027487561.1 | -
Aldehyde dehydrogenase (phenylacetaldehyde, NAD) | H2O + NAD+ + Phenylacetaldehyde <-> 2 H+ + NADH + Phenylacetic acid | cytosol | 1.2.1.5 | WP_027487975.1 | -
Aldehyde dehydrogenase (propanal, NADP) | H2O + NADP+ + Propanal -> 2 H+ + NADPH + Propionate (n-C3:0) | cytosol | - | WP_027488301.1 | -
Acetate-CoA ligase (ADP-forming) | ATP + CoA + Propionate (n-C3:0) -> ADP + Phosphate + Propanoyl-CoA | cytosol | 6.2.1.13 | WP_027488181.1 | -
Propanoyl-CoA: succinate CoA-transferase | Propanoyl-CoA + Succinate -> Propionate (n-C3:0) + Succinyl-CoA | cytosol | 2.8.3.1 | WP_027486674.1 | -
Methylmalonyl-CoA mutase | Succinyl-CoA -> (S)-Methylmalonyl-CoA | cytosol | - | WP_027487646.1 | -
Methylmalonyl-CoA epimerase | (R)-Methylmalonyl-CoA <-> (S)-Methylmalonyl-CoA | cytosol | 5.1.99.1 | WP_027486191.1 | -
Methylmalonyl-CoA mutase | Succinyl-CoA -> (R)-Methylmalonyl-CoA | cytosol | 5.4.99.2 | WP_027487646.1 | -
Allantoate amidohydrolase | Allantoate + 2 H+ + 2 H2O -> CO2 + 2 Ammonium + (-)-Ureidoglycolate | cytosol | 3.5.3.9 | - | -
Altronate hydrolase | D-Altronate -> 2-Dehydro-3-deoxy-D-gluconate + H2O | cytosol | 4.2.1.7 | WP_027487806.1 | -
2-dehydro-3-deoxygluconokinase | 2-Dehydro-3-deoxy-D-gluconate + ATP -> 2-Dehydro-3-deoxy-D-gluconate 6-phosphate + ADP + H+ | cytosol | 2.7.1.45 | WP_027487814.1 | -
L-fucose isomerase | D Arabinose <-> D-Ribulose | cytosol | 5.3.1.3 | WP_027486628.1 | -
3,5-cyclic-nucleotide phosphodiesterase | H2O + Cyclic diguanosine monophosphate -> H+ + 5-Phosphoguanylyl(3->5)guanosine | cytosol | - | WP_027487463.1 or WP_027488773.1 or WP_037066649.1 or WP_051558966.1 or WP_084268411.1 or WP_084268438.1 | -
Cytidine hydrolase | Cytidine + H2O -> Cytosine + D-Ribose | cytosol | 3.2.2.8 | WP_027486458.1 | -
2,4-dihydroxyhept-2-ene-1,7-dioic acid aldolase | 2,4-Dihydroxyhept-2-enedioate -> Pyruvate + Succinic semialdehyde | cytosol | 4.1.2.52 | WP_027488907.1 | -
2-dehydro-3-deoxy-6-phosphogalactonate aldolase | 2-Dehydro-3-deoxy-D-galactonate 6-phosphate <-> Glyceraldehyde 3-phosphate + Pyruvate | cytosol | 4.1.2.55 | WP_027487793.1 | -
D(-)-tartrate dehydratase | D-tartrate -> H2O + Oxaloacetate | cytosol | 4.2.1.81 | WP_027487949.1 or WP_027489111.1 | -
Glycerol-2-phosphate phosphatase | Glycerol 2-phosphate + H2O -> Glycerol + Phosphate | cytosol | 3.1.3.19 | WP_027487924.1 | -
Galactarate dehydratase | D-Galactarate -> 5-Dehydro-4-deoxy-D-glucarate + H2O | cytosol | 4.2.1.42 | WP_027487806.1 | -
5-dehydro-4-deoxyglucarate aldolase | 5-Dehydro-4-deoxy-D-glucarate -> 2-Hydroxy-3-oxopropanoate + Pyruvate | cytosol | 4.1.2.20 | - | -
Hydroxypyruvate isomerase | Hydroxypyruvate <-> 2-Hydroxy-3-oxopropanoate | cytosol | 5.3.1.22 | - | -
Galactonate dehydratase | D-Galactonate -> 2-Dehydro-3-deoxy-D-galactonate + H2O | cytosol | 4.2.1.6 | WP_027487793.1 or WP_027488866.1 | -
2-dehydro-3-deoxygalactonokinase | 2-Dehydro-3-deoxy-D-galactonate + ATP -> 2-Dehydro-3-deoxy-D-galactonate 6-phosphate + ADP + H+ | cytosol | 2.7.1.58 | WP_051558935.1 | -
A-galactosidase (melibiose) | H2O + Melibiose -> D-Galactose + D-Glucose | cytosol | 3.2.1.22 | WP_027487545.1 | -
Galactokinase | ATP + D-Galactose <-> ADP + Alpha-D-Galactose 1-phosphate + H+ | cytosol | 2.7.1.6 | WP_084268461.1 | -
UDPglucose--hexose-1-phosphate uridylyltransferase | Alpha-D-Galactose 1-phosphate + UDPglucose <-> D-Glucose 1-phosphate + UDPgalactose | cytosol | 2.7.7.12 | - | -
Phosphoglucomutase | D-Glucose 1-phosphate <-> D-Glucose 6-phosphate | cytosol | 5.4.2.5 | WP_027487132.1 or WP_027487703.1 or WP_027488917.1 | -
Alpha,alpha-trehalose-phosphate synthase (UDP-forming) | D-Glucose 6-phosphate + UDPglucose -> H+ + Alpha,alpha'-Trehalose 6-phosphate + UDP | cytosol | 2.4.1.15 | WP_027486624.1 | -
Trehalose-6-phosphate hydrolase | H2O + Alpha,alpha'-Trehalose 6-phosphate -> D-Glucose 6-phosphate + D-Glucose | cytosol | 3.2.1.93 | WP_027488752.1 | -
Xylose isomerase | D-Glucose <-> D-Fructose | cytosol | 5.3.1.5 | WP_027487851.1 | -
Hexokinase (D-fructose:ATP) | ATP + D-Fructose -> ADP + D-Fructose 6-phosphate + H+ | cytosol | 2.7.1.4 | WP_027486706.1 or WP_027487425.1 | -
Trehalose-phosphatase | H2O + Alpha,alpha'-Trehalose 6-phosphate -> Phosphate + Trehalose | cytosol | 3.1.3.12 | WP_027486624.1 or WP_051558782.1 | -
Alpha,alpha-trehalase | H2O + Trehalose -> 2 D-Glucose | cytosol | 3.2.1.28 | - | -
UDPglucose 4-epimerase | UDPglucose <-> UDPgalactose | cytosol | 5.1.3.2 | WP_027486709.1 or WP_027487594.1 or WP_027487595.1 or WP_051558797.1 | -
Glucuronate isomerase (D-glucuronate) | D-Glucuronate <-> D-Fructuronate | cytosol | 5.3.1.12 | WP_027487811.1 | -
Mannonate oxidoreductase | D-Mannonate + NAD+ <-> D-Fructuronate + H+ + NADH | cytosol | 1.1.1.57 | WP_027487808.1 | -
Glucuronate isomerase (D-galacturonate) | D-Galacturonate <-> D-Tagaturonate | cytosol | 5.3.1.12 | WP_027487811.1 | -
Tagaturonate reductase | D-Altronate + NAD+ <-> H+ + NADH + D-Tagaturonate | cytosol | 1.1.1.58 | - | -
4-hydroxy-2-oxopentanoate aldolase | 4-Hydroxy-2-oxopentanoate -> Acetaldehyde + Pyruvate | cytosol | 4.1.3.39 | - | -
Aldehyde dehydrogenase (acetaldehyde, NAD) | Acetaldehyde + H2O + NAD+ -> Acetate + 2 H+ + NADH | cytosol | 1.2.1.5 | WP_027486547.1 or WP_027487975.1 or WP_027488301.1 or WP_027488603.1 | -
Aldehyde dehydrogenase (acetaldehyde, NADP) | Acetaldehyde + H2O + NADP+ -> Acetate + 2 H+ + NADPH | cytosol | 1.2.1.5 | WP_027487975.1 or WP_027488301.1 | -
Hydroxypyruvate reductase (NADH) | H+ + Hydroxypyruvate + NADH -> (R)-Glycerate + NAD+ | cytosol | 1.1.1.81 | WP_027486599.1 or WP_027487275.1 or WP_027487872.1 or WP_027487884.1 | -
Hydroxypyruvate reductase (NADPH) | H+ + Hydroxypyruvate + NADPH -> (R)-Glycerate + NADP+ | cytosol | 1.1.1.81 | WP_027487275.1 or WP_027487872.1 | -
Acetyl-CoA:hexanoate-CoA transferase | Acetyl-CoA + Hexanoate (n-C6:0) -> Acetate + Hexanoyl-CoA (n-C6:0CoA) | cytosol | 2.8.3.8 | WP_027486410.1 and WP_027487561.1 | -
L-idonate 5-dehydrogenase | 5-Dehydro-D-gluconate + H+ + NADH <-> L-Idonate + NAD+ | cytosol | 1.1.1.366 | WP_027488390.1 | -
L-indonate 5-dehydrogenase (NADP) | 5-Dehydro-D-gluconate + H+ + NADPH -> L-Idonate + NADP+ | cytosol | 1.1.1.264 | WP_027488390.1 | -
Ketoinositol reductase | Myo-Inositol + NADP+ <-> H+ + NADPH + 2-Inosose | cytosol | - | WP_027488394.1 or WP_027488396.1 | -
B-galactosidase | H2O + Lactose -> D-Galactose + D-Glucose | periplasm | 3.2.1.23 | - | -
Malate decarboxylating oxidoreductase (decarboxylating) | D-Malate + NAD+ -> CO2 + NADH + Pyruvate | cytosol | 1.1.1.83 | WP_027487976.1 | -
2-methylcitrate dehydratase | 2-Methylcitrate -> Cis-2-Methylaconitate + H2O | cytosol | 4.2.1.79 | - | -
2-methylisocitrate dehydratase | Cis-2-Methylaconitate + H2O <-> Methylisocitrate | cytosol | 4.2.1.99 | WP_027487022.1 | -
Maltodextrin glucosidase (maltoheptaose) | H2O + Maltoheptaose -> D-Glucose + Maltohexaose | cytosol | 3.2.1.20 | WP_027486810.1 | -
Maltodextrin glucosidase (maltohexaose) | H2O + Maltohexaose -> D-Glucose + Maltopentaose | cytosol | 3.2.1.20 | WP_027486810.1 | -
Maltodextrin glucosidase (maltopentaose) | H2O + Maltopentaose -> D-Glucose + Maltotetraose | cytosol | 3.2.1.74 | WP_027486810.1 | -
Maltodextrin glucosidase (maltotetraose) | H2O + Maltotetraose -> D-Glucose + Maltotriose | cytosol | - | WP_027486810.1 | -
Maltodextrin glucosidase (maltotriose) | H2O + Maltotriose -> D-Glucose + Maltose | cytosol | 3.2.1.20 | WP_027486810.1 | -
Maltooligosyltrehalose synthase (maltotetraose) | Maltotetraose -> Maltosyltrehalose | cytosol | - | WP_084268443.1 | -
Maltooligosyltrehalose trehalohydrolase (maltosyltrehalose) | H2O + Maltosyltrehalose -> Maltose + Trehalose | cytosol | - | WP_037066631.1 | -
Maltooligosyltrehalose synthase (maltopentaose) | Maltopentaose -> Maltotriosyltrehalose | cytosol | - | WP_084268443.1 | -
Maltooligosyltrehalose trehalohydrolase (maltotriosyltrehalose) | H2O + Maltotriosyltrehalose -> Maltotriose + Trehalose | cytosol | - | WP_037066631.1 | -
Maltooligosyltrehalose synthase (maltohexaose) | Maltohexaose -> Maltotetraosyltrehalose | cytosol | - | WP_084268443.1 | -
Maltooligosyltrehalose trehalohydrolase (maltotetraosyltrehalose) | H2O + Maltotetraosyltrehalose -> Maltotetraose + Trehalose | cytosol | - | WP_037066631.1 | -
D-mannonate hydrolyase | D-Mannonate -> 2-Dehydro-3-deoxy-D-gluconate + H2O | cytosol | 4.2.1.8 | WP_027487807.1 or WP_027488141.1 | -
Maltooligosyltrehalose synthase (maltoheptaose) | Maltoheptaose -> Maltopentaosyltrehalose | cytosol | - | WP_084268443.1 | -
Maltooligosyltrehalose trehalohydrolase (maltopentaosyltrehalose) | H2O + Maltopentaosyltrehalose -> Maltopentaose + Trehalose | cytosol | - | WP_037066631.1 | -
Phosphoglycolate phosphatase | 2-Phosphoglycolate + H2O -> Glycolate + Phosphate | cytosol | 3.1.3.18 | WP_027486441.1 or WP_027487230.1 or WP_037066992.1 or WP_084268375.1 | -
Glycolate oxidase | Glycolate + Ubiquinone-8 -> Glyoxylate + Ubiquinol-8 | cytosol | - | WP_027487265.1 and WP_027487266.1 and WP_027487267.1 | -
Glycolate oxidase | Glycolate + Menaquinone 8 -> Glyoxylate + Menaquinol 8 | cytosol | - | WP_027487265.1 and WP_027487266.1 and WP_027487267.1 | -
Glycolate oxidase | 2-Demethylmenaquinone 8 + Glycolate -> 2-Demethylmenaquinol 8 + Glyoxylate | cytosol | - | WP_027487265.1 and WP_027487266.1 and WP_027487267.1 | -
Phosphomannomutase | D-Mannose 1-phosphate <-> D-Mannose 6-phosphate | cytosol | 5.4.2.8 | WP_027487703.1 | -
Mannose 6-phosphate phosphatase | H2O + D-Mannose 6-phosphate -> D-Mannose + Phosphate | cytosol | - | WP_027487245.1 | -
Hexokinase (D-mannose:ATP) | ATP + D-Mannose -> ADP + H+ + D-Mannose 6-phosphate | cytosol | 2.7.1.7 | WP_027487425.1 | -
Phosphopentomutase 2 (deoxyribose) | 2-Deoxy-D-ribose 1-phosphate <-> 2-Deoxy-D-ribose 5-phosphate | cytosol | 5.4.2.7 | WP_027487707.1 | -
Deoxyribose-phosphate aldolase | 2-Deoxy-D-ribose 5-phosphate -> Acetaldehyde + Glyceraldehyde 3-phosphate | cytosol | 4.1.2.4 | WP_027488699.1 | -
L-rhamnose isomerase | L-Rhamnose <-> L-Rhamnulose | cytosol | 5.3.1.14 | WP_027487417.1 | -
Rhamnulokinase | ATP + L-Rhamnulose -> ADP + H+ + L-Rhamnulose 1-phosphate | cytosol | 2.7.1.5 | - | -
Sucrose hydrolyzing enzyme | H2O + Sucrose -> D-Fructose + D-Glucose | cytosol | 3.2.1.48 | WP_027486810.1 | -
Uridine hydrolase | H2O + Uridine -> D-Ribose + Uracil | cytosol | 3.2.2.3 | WP_027486458.1 | -
3-methyl-2-oxopentanoate dehydrogenase (ferredoxin) | (S)-3-Methyl-2-oxopentanoate + CoA + Ferredoxin (oxidized form 4:2) <-> CO2 + H+ + 2-Methylbutanoyl-CoA + Ferredoxin (reduced form 4:2) | cytosol | - | - | -
Xylose isomerase | D-Xylose <-> D-Xylulose | cytosol | 5.3.1.5 | WP_027487851.1 | -
Xylulokinase | ATP + D-Xylulose -> ADP + H+ + D-Xylulose 5-phosphate | cytosol | 2.7.1.17 | WP_027487850.1 | -
Gamma-glutamyl-gamma aminobutyric acid dehydrogenase | Gamma-glutamyl-gamma-butyraldehyde + H2O + NADP+ <-> Gamma-glutamyl-gamma aminobutyric acid + 2 H+ + NADPH | cytosol | 1.2.1.- | WP_027487975.1 or WP_027488603.1 | -
Gamma-glutamyl-gamma-aminobutyric acid hydrolase | Gamma-glutamyl-gamma aminobutyric acid + H2O -> 4-Aminobutanoate + L-Glutamate | cytosol | 3.5.1.94 | WP_027487873.1 | -
Gamma glutamyl putrescine synthase | ATP + L-Glutamate + Putrescine -> ADP + Gamma-glutamyl-putrescine + H+ + Phosphate | cytosol | 6.3.1.11 | WP_027487577.1 | -
Gamma glutamyl putrescine oxidase | Gamma-glutamyl-putrescine + H2O + O2 -> Gamma-glutamyl-gamma-butyraldehyde + Hydrogen peroxide + Ammonium | cytosol | - | WP_037067266.1 | -

Subsystem: Alternate Carbon Metabolism